# Cysteine and methionine metabolism - Bacteroidales bacterium CF
KEGG pathway bacc00270
Organism: Bacteroidales bacterium CF (Prokaryotes > Bacteria > Bacteroidota > unclassified Bacteroidales)
Projected from a reference pathway through KEGG orthologs, so not all of it need apply to this organism.
Class: Metabolism > Amino acid metabolism

[Cysteine biosynthesis, serine => cysteine (module M00021, complete in this genome)]
(1) L-Serine <=> O-Acetyl-L-serine. L-Serine + Acetyl-CoA <=> O-Acetyl-L-serine + CoA (R00586, EC 2.3.1.30). Catalysed by serine O-acetyltransferase: srpH (BRDCF_p189).
(2) O-Acetyl-L-serine + Hydrogen sulfide => L-Cysteine. O-Acetyl-L-serine + Hydrogen sulfide <=> L-Cysteine + Acetate (R00897, EC 2.5.1.47). Catalysed by cysteine synthase: cysK (BRDCF_p188).

[Methionine biosynthesis, aspartate => homoserine => methionine (module M00017, partly present)]
(1) L-Aspartate => 4-Phospho-L-aspartate. ATP + L-Aspartate <=> ADP + 4-Phospho-L-aspartate (R00480, EC 2.7.2.4). Catalysed by bifunctional aspartokinase / homoserine dehydrogenase 1: thrA (BRDCF_p415), BRDCF_p1609.
(2) 4-Phospho-L-aspartate => L-Aspartate 4-semialdehyde. L-Aspartate 4-semialdehyde + Orthophosphate + NADP+ <=> 4-Phospho-L-aspartate + NADPH + H+ (R02291, EC 1.2.1.11). Catalysed by aspartate-semialdehyde dehydrogenase: asd (BRDCF_p414).
(3) L-Aspartate 4-semialdehyde <=> L-Homoserine. L-Homoserine + NAD+ <=> L-Aspartate 4-semialdehyde + NADH + H+ (R01773, EC 1.1.1.3). Catalysed by bifunctional aspartokinase / homoserine dehydrogenase 1: thrA, BRDCF_p1609. Alternatively: L-Homoserine + NADP+ <=> L-Aspartate 4-semialdehyde + NADPH + H+ (R01775, EC 1.1.1.3). Catalysed by bifunctional aspartokinase / homoserine dehydrogenase 1: thrA, BRDCF_p1609.
(4) L-Homoserine <=> O-Succinyl-L-homoserine. Succinyl-CoA + L-Homoserine <=> CoA + O-Succinyl-L-homoserine (R01777, EC 2.3.1.46). Catalysed by homoserine O-acetyltransferase/O-succinyltransferase: metX (BRDCF_p1608).
(5) O-Succinyl-L-homoserine => L-Cystathionine. Reaction R03260. No gene is listed for this step.
(6) From the product of step 3: L-Homoserine => O-Phospho-L-homoserine. ATP + L-Homoserine <=> ADP + O-Phospho-L-homoserine (R01771, EC 2.7.1.39). Catalysed by homoserine kinase: thrB (BRDCF_p413).
(7) O-Phospho-L-homoserine => L-Cystathionine. Reaction R13363. No gene is listed for this step.
(8) L-Cystathionine => L-Homocysteine. L-Cystathionine + H2O <=> L-Homocysteine + Ammonia + Pyruvate (R01286, EC 4.4.1.13). Catalysed by cysteine-S-conjugate beta-lyase: patB (BRDCF_p2040).
(9) L-Homocysteine => L-Methionine. 5-Methyltetrahydrofolate + L-Homocysteine <=> Tetrahydrofolate + L-Methionine (R00946, EC 2.1.1.13). Catalysed by 5-methyltetrahydrofolate--homocysteine methyltransferase: metH (BRDCF_p192).

[Further reactions]
  L-Methionine => S-Adenosyl-L-methionine. Orthophosphate + Diphosphate + S-Adenosyl-L-methionine <=> ATP + L-Methionine + H2O (R00177, EC 2.5.1.6). Catalysed by S-adenosylmethionine synthetase: metK (BRDCF_p2068).
  S-Ribosyl-L-homocysteine => L-Homocysteine. S-Ribosyl-L-homocysteine <=> (S)-4,5-Dihydroxypentane-2,3-dione + L-Homocysteine (R01291, EC 4.4.1.21). Catalysed by S-ribosylhomocysteine lyase: luxS (BRDCF_p191).
  L-Methionine => Methanethiol. L-Methionine + H2O <=> Methanethiol + Ammonia + 2-Oxobutanoate (R00654, EC 4.4.1.11). Catalysed by methionine-gamma-lyase: mdeA (BRDCF_p346).
  Methanethiol => L-Methionine. O-Acetyl-L-homoserine + Methanethiol <=> L-Methionine + Acetate (R00651, EC 2.5.1.49). Catalysed by O-acetylhomoserine (thiol)-lyase: BRDCF_p2039.
  5'-Methylthioadenosine => 5'-S-Methyl-5'-thioinosine. 5'-Methylthioadenosine + H2O <=> 5'-S-Methyl-5'-thioinosine + Ammonia (R09660, EC 3.5.4.31). Catalysed by 5-methylthioadenosine/S-adenosylhomocysteine deaminase: mtaD (BRDCF_p1000).
  S-Inosyl-L-homocysteine => S-Adenosyl-L-homocysteine. S-Adenosyl-L-homocysteine + H2O <=> S-Inosyl-L-homocysteine + Ammonia (R00193, EC 3.5.4.28). Catalysed by 5-methylthioadenosine/S-adenosylhomocysteine deaminase: mtaD.
  L-Homoserine => O-Acetyl-L-homoserine. Acetyl-CoA + L-Homoserine <=> CoA + O-Acetyl-L-homoserine (R01776, EC 2.3.1.31). Catalysed by homoserine O-acetyltransferase/O-succinyltransferase: metX.
  O-Acetyl-L-homoserine => L-Homocysteine. O-Acetyl-L-homoserine + Hydrogen sulfide <=> L-Homocysteine + Acetate (R01287, EC 2.5.1.49). Catalysed by O-acetylhomoserine (thiol)-lyase: BRDCF_p2039.
  O-Acetyl-L-homoserine => L-Homocysteine. O-Acetyl-L-homoserine + Thiosulfate + Thioredoxin + H+ <=> L-Homocysteine + Sulfite + Thioredoxin disulfide + Acetate (R02026). Catalysed by O-acetylhomoserine (thiol)-lyase: BRDCF_p2039.
  2-Oxobutanoate <=> (S)-2-Aminobutanoate. (S)-2-Aminobutanoate + 2-Oxoglutarate <=> 2-Oxobutanoate + L-Glutamate (R10991, EC 2.6.1.42). Catalysed by branched-chain amino acid aminotransferase: ilvE (BRDCF_p651).
  L-Cysteine <=> Pyruvate. L-Cysteine + H2O <=> Hydrogen sulfide + Pyruvate + Ammonia (R00782, EC 4.4.1.13). Catalysed by cysteine-S-conjugate beta-lyase: patB.
  3-Sulfino-L-alanine => 3-Sulfinylpyruvate. 3-Sulfino-L-alanine + 2-Oxoglutarate <=> 3-Sulfinylpyruvate + L-Glutamate (R02619, EC 2.6.1.1). Catalysed by aspartate aminotransferase: yugH (BRDCF_p1326).
  L-Cysteine <=> Mercaptopyruvate. L-Cysteine + 2-Oxoglutarate <=> Mercaptopyruvate + Glutamate (R00896, EC 2.6.1.1). Catalysed by aspartate aminotransferase: yugH.
  L-Cysteate <=> 3-Sulfopyruvate. L-Cysteate + 2-Oxoglutarate <=> 3-Sulfopyruvate + L-Glutamate (R02433, EC 2.6.1.1). Catalysed by aspartate aminotransferase: yugH.
  L-Cysteine <=> D-Cysteine (R00903, EC 5.1.1.10). Catalysed by amino-acid racemase: BRDCF_p670.
  D-Cysteine => Pyruvate. D-Cysteine + H2O <=> Hydrogen sulfide + Ammonia + Pyruvate (R01874, EC 4.4.1.15). Catalysed by D-cysteine desulfhydrase: dcyD (BRDCF_p1092).
  L-Cystine => Thiocysteine. L-Cystine + H2O <=> Pyruvate + Ammonia + Thiocysteine (R02408, EC 4.4.1.13). Catalysed by cysteine-S-conjugate beta-lyase: patB.
  L-Serine => Dehydroalanine. L-Serine <=> Dehydroalanine + H2O (R00590, EC 4.3.1.17). Catalysed by L-serine dehydratase: sdaA (BRDCF_p798).
  O-Phospho-L-serine <=> 3-Phosphonooxypyruvate. O-Phospho-L-serine + 2-Oxoglutarate <=> 3-Phosphonooxypyruvate + L-Glutamate (R04173, EC 2.6.1.52). Catalysed by phosphoserine aminotransferase: serC (BRDCF_p462).
  3-Phosphonooxypyruvate <=> 3-Phospho-D-glycerate. 3-Phospho-D-glycerate + NAD+ <=> 3-Phosphonooxypyruvate + NADH + H+ (R01513, EC 1.1.1.95). Catalysed by D-3-phosphoglycerate dehydrogenase / 2-oxoglutarate reductase: serA (BRDCF_p461).
  O-Phospho-L-serine => L-Cysteine. O-Phospho-L-serine + Hydrogen sulfide <=> L-Cysteine + Orthophosphate (R07274, EC 2.5.1.47). Catalysed by cysteine synthase: cysK.
  L-Methionine S-oxide => L-Methionine. L-Methionine + Thioredoxin disulfide + H2O <=> L-Methionine S-oxide + Thioredoxin (R02025, EC 1.8.4.14). Catalysed by L-methionine (R)-S-oxide reductase: BRDCF_p1319.
  (2R)-3-Sulfolactate <=> 3-Sulfopyruvate. (2R)-3-Sulfolactate + NAD+ <=> 3-Sulfopyruvate + NADH + H+ (R07136, EC 1.1.1.37). Catalysed by malate dehydrogenase: mdh (BRDCF_p4).

[Modules complete in this genome]
  Cysteine biosynthesis, serine => cysteine (M00021)
